MapMan bin: Vesicle trafficking > multi-pathway trafficking regulation > clathrin coated vesicle (CCV) machinery > CCV accessory factor activities > clathrin uncoating protein (AUL)
Species: Marchantia polymorpha
Database: MapMan bin assignment (MapMan store resource 538)
Identifier: 22.5.1.8.4
Parent bin: Vesicle trafficking > multi-pathway trafficking regulation > clathrin coated vesicle (CCV) machinery > CCV accessory factor activities

Genes assigned to this bin (3):
- mapoly0038s0006
- mapoly0085s0031
- mapoly0097s0028
